Folate transport and metabolism - Seriola lalandi dorsalis (Yellowtail amberjack)
KEGG pathway slal04981
Organism: Seriola lalandi dorsalis (Yellowtail amberjack) (Eukaryotes > Animals > Fishes > other Teleostei)
Projected from a reference pathway through KEGG orthologs, so not all of it need apply to this organism.
Class: Organismal Systems > Digestive system

## Genes
  dhfr (111647917): dihydrofolate reductase [K00287; EC 1.5.1.3]
  111661787: dihydrofolate reductase-like isoform X1 [K00287; EC 1.5.1.3]
  mthfd1b (111652470): C-1-tetrahydrofolate synthase, cytoplasmic [K00288; EC 1.5.1.5, 3.5.4.9, 6.3.4.3]
  111651687: betaine--homocysteine S-methyltransferase 1-like [K00544; EC 2.1.1.5]
  111651689: betaine--homocysteine S-methyltransferase 1-like [K00544; EC 2.1.1.5]
  111660294: betaine--homocysteine S-methyltransferase 1-like [K00544; EC 2.1.1.5]
  111666825: betaine--homocysteine S-methyltransferase 1 [K00544; EC 2.1.1.5]
  111656950: uncharacterized protein LOC111656950 [K00547; EC 2.1.1.10]
  mtr (111664364): methionine synthase [K00548; EC 2.1.1.13]
  111646795: thymidylate synthase-like [K00560; EC 2.1.1.45]
  tyms (111665162): thymidylate synthase-like [K00560; EC 2.1.1.45]
  shmt1 (111647591): serine hydroxymethyltransferase, cytosolic [K00600; EC 2.1.2.1]
  shmt2 (111659805): serine hydroxymethyltransferase, mitochondrial [K00600; EC 2.1.2.1]
  111670587: serine hydroxymethyltransferase, mitochondrial-like [K00600; EC 2.1.2.1]
  fpgs (111648121): folylpolyglutamate synthase, mitochondrial [K01930; EC 6.3.2.17]
  mthfs (111644369): 5-formyltetrahydrofolate cyclo-ligase [K01934; EC 6.3.3.2]
  111655613: LOW QUALITY PROTEIN: multidrug resistance-associated protein 1-like [K05665; EC 7.6.2.3]
  abcc6a (111666706): multidrug resistance-associated protein 1-like [K05665; EC 7.6.2.3]
  111670245: multidrug resistance-associated protein 1-like [K05665; EC 7.6.2.3]
  abcc2 (111657295): ATP-binding cassette, subfamily C (CFTR/MRP), member 2 [K05666]
  abcc3 (111650726): ATP-binding cassette, subfamily C (CFTR/MRP), member 3 [K05667]
  111648233: ATP-binding cassette, subfamily C (CFTR/MRP), member 5 [K05668]
  abcc5 (111663389): ATP-binding cassette, subfamily C (CFTR/MRP), member 5 [K05668]
  abcg2b (111663315): ATP-binding cassette sub-family G member 2-like isoform X1 [K05681]
  111671187: ATP-binding cassette sub-family G member 2-like [K05681]
  abcg2a (111673200): ATP-binding cassette sub-family G member 2 [K05681]
  slc22a6l (111666301): MFS transporter, OCT family, solute carrier family 22 (organic anion transporter), member 6 [K08203]
  folr (111655305): folate receptor beta [K13649]
  rtbdn (111673813): riboflavin-binding protein-like [K13649]
  slco2b1 (111649296): solute carrier organic anion transporter family, member 2B [K14352]
  slc19a1 (111665267): solute carrier family 19 (folate transporter), member 1 [K14609]
  slc46a1 (111668114): MFS transporter, PCFT/HCP family, solute carrier family 46 (folate transporter), member 1 [K14613]
  mthfr (111658836): methylenetetrahydrofolate reductase [K25004; EC 1.5.1.53]
